Organism: Avicennia marina
Source: MapMan bin assignment (PLAZA 5.0)

Subunit alpha (3):
MSTRG.16350 MSTRG.17783 MSTRG.18680

Subunit beta (3):
MSTRG.12801, MSTRG.18029, MSTRG.7712

MapMan bin: Photosynthesis > photophosphorylation > chlororespiration > NADH dehydrogenase-like (NDH) complex > assembly and maintenance > Cpn60 chaperonin heterodimer
Identifier: 1.1.8.1.6.2
Parent bin: Photosynthesis > photophosphorylation > chlororespiration > NADH dehydrogenase-like (NDH) complex > assembly and maintenance
Child terms with annotated genes: Photosynthesis > photophosphorylation > chlororespiration > NADH dehydrogenase-like (NDH) complex > assembly and maintenance > Cpn60 chaperonin heterodimer > subunit alpha (3); Photosynthesis > photophosphorylation > chlororespiration > NADH dehydrogenase-like (NDH) complex > assembly and maintenance > Cpn60 chaperonin heterodimer > subunit beta (3)
